Organism: Zea mays B97
Source: MaizeGDB_E2P2_B97 E2P2 pathway table (computationally predicted pathway/genome database)

Reaction steps:
1. benzyl alcohol + benzoyl-CoA => benzyl benzoate + coenzyme A (EC 2.3.1.196)
   enzyme: benzyl alcohol O-benzoyltransferase, encoded by Zm00018ab026890, Zm00018ab027350, Zm00018ab027440, Zm00018ab046760, Zm00018ab090880, Zm00018ab172710, Zm00018ab182490, Zm00018ab236620, Zm00018ab290590, Zm00018ab397410, Zm00018ab405120, Zm00018ab405130, Zm00018ab405140

Genes (13): Zm00018ab026890, Zm00018ab027350, Zm00018ab027440, Zm00018ab046760, Zm00018ab090880, Zm00018ab172710, Zm00018ab182490, Zm00018ab236620, Zm00018ab290590, Zm00018ab397410, Zm00018ab405120, Zm00018ab405130, Zm00018ab405140

This is the pathway benzoate biosynthesis I (CoA-dependent, β-oxidative)

Identifier: PWY-6443
Synonyms: benzoic acid biosynthesis
Pathway class: Benzoate Biosynthesis
Linked pathways: L-phenylalanine -> L-phenylalanine biosynthesis II

Summary (from the reference record of this pathway):
General Background Benzoic acid, derived from phenylalanine, is a precuror to several important benzenoid compounds, including floral scent constituents, such as phenylethylbenzoate, benzylbenzoate methylbenzoate [PMID 15286288, 12884048, 12226525, 12361714]; the defense signaling compounds salicylic acid (SA) and its derivatives [PMID 19400653, 19820324], and a number of pharmacologically active compounds, such as taxol [PMID 11095755] (rev in [PMID 16600669]). An important step in the creation of benzoic acid is the cleavage of two carbon atoms from the 3-carbon side-chain present on trans-cinnamic acid. At least three different chain-shortening routes have been proposed in plants [PMID 15286288] and there is evidence that a subset of the different pathways may operate in individual species, and may differentially contribute to benzoic acid biosynthesis within each species. For example, Petunia x hybrida has at least two pathways present (this pathway and benzoate biosynthesis II (CoA-independent, non-β-oxidative)), whereas cucumber (Cucumis sativus) and Nicotiana attenuata seem to lack the benzoate biosynthesis II (CoA-independent, non-β-oxidative) variant [PMID 11219576] and Hypericum androsaemum relies on a third pathway (benzoate biosynthesis III (CoA-dependent, non-β-oxidative)) that incorporates elements of the other two variants. A greater understanding of the metabolic pathways involved in benzoic acid biosynthesis may contribute to genetic engineering efforts aimed at altering floral scents, modifying SA-based defense responses, and increasing the production of pharmaceutically important compounds [PMID 17234289, 17511599]. Although benzoate biosynthesis has been primarily studied in plants, there is evidence that Streptomyces maritimus bacteria make benzoyl-CoA using the early steps in the benzoate biosynthesis I (CoA-dependent, β-oxidative) pathway [PMID 12502351]. About This Pathway Following the initial activation of trans-cinnamic acid with CoA, the next three steps of this pathway are expected to share similarities with the β-oxidation process involved in fatty acid metabolism. These reactions, from (E)-cinnamoyl-CoA to benzoyl-CoA will likely require the sequential activities of an enoyl-CoA hydratase, a dehydrogenase, and a thiolase [PMID 15286288]. Benzoyl-CoA can then be used to produce benzoate through at least two different routes. In petunia, the BPBT enzyme that catalyzes the formation of the volatile intermediate benzylbenzoate has been characterized [PMID 17194766, 15286288]. Benzylbenzoate can be used to produce benzoate through the activity of an esterase. Alternatively, a thioesterase may perform the conversion from benzoyl-CoA to benzoate in one step. Although many of the enzymes that are predicted to participate in this pathway have not yet been cloned or characterized in plants, radiotracer studies provide strong evidence for some of the early [PMID 11219576] and later steps in the pathway [PMID 11219576, 19659733]. The identification of two enzymes from petunia that work late in the pathway provide additional support [PMID 15286288, 19659733]. Given the importance of the many compounds that can be derived from benzoic acid, it is not surprising that the biosynthesis of benzoate is regulated [PMID 11219576], for example, by changes in the level of transcript expression for the BPBT and KAT1 enzymes [PMID 15286288, 19659733].
